Pathway: Folate transport and metabolism - Aureibacter tunicatorum
KEGG pathway atk04981
Organism: Aureibacter tunicatorum (Prokaryotes > Bacteria > Bacteroidota > Aureibacter)
Projected from a reference pathway through KEGG orthologs, so not all of it need apply to this organism.
Class: Organismal Systems > Digestive system

[Genes]
* ygfA (AUTU_06630): 5-formyltetrahydrofolate cyclo-ligase [K01934; EC 6.3.3.2]
* folA (AUTU_11750): dihydrofolate reductase [K00287; EC 1.5.1.3]
* AUTU_47230: hypothetical protein [K00287; EC 1.5.1.3]
* glyA (AUTU_01020): serine hydroxymethyltransferase [K00600; EC 2.1.2.1]
* thyA (AUTU_22650): thymidylate synthase [K00560; EC 2.1.1.45]
* metH (AUTU_06290): methionine synthase [K00548; EC 2.1.1.13]
